One subsystem of EMBL GEMs Geobacillus thermoleovorans KCTC 3570, a genome-scale metabolic model of Geobacillus thermoleovorans KCTC 3570: 85 reactions and 2 genes.
The model file names no subsystems; reactions are grouped by the subsystem or pathway that their identifiers have in BiGG, VMH, KEGG or MetaCyc, so a group may be only a fragment of its pathway.

reaction | equation | compartment | EC | gene rule | PMID
23cAMP transport via diffusion (extracellular to periplasm) | 2',3'-Cyclic AMP [extracellular space] <=> 2',3'-Cyclic AMP [periplasm] | several | - | - | -
23cCMP transport via diffusion (extracellular to periplasm) | 2',3'-Cyclic CMP [extracellular space] <=> 2',3'-Cyclic CMP [periplasm] | several | - | - | -
23cGMP transport via diffusion (extracellular to periplasm) | 2',3'-Cyclic GMP [extracellular space] <=> 2',3'-Cyclic GMP [periplasm] | several | - | - | -
23cUMP transport via diffusion (extracellular to periplasm) | 2',3'-Cyclic UMP [extracellular space] <=> 2',3'-Cyclic UMP [periplasm] | several | - | - | -
LalaDgluMdap (tripeptide) transport via diffusion (extracellular to periplasm) | L-alanine-D-glutamate-meso-2,6-diaminoheptanedioate [extracellular space] <=> L-alanine-D-glutamate-meso-2,6-diaminoheptanedioate [periplasm] | several | - | - | -
LalaDgluMdapDala (pentapeptide) transport via diffusion (extracellular to periplasm) | L-alanine-D-glutamate-meso-2,6-diaminoheptanedioate-D-alanine [extracellular space] <=> L-alanine-D-glutamate-meso-2,6-diaminoheptanedioate-D-alanine [periplasm] | several | - | - | -
Acetoacetate transport via diffusion (extracellular to periplasm) | Acetoacetate [extracellular space] <=> Acetoacetate [periplasm] | several | - | - | -
Acetate transport via diffusion (extracellular to periplasm) | Acetate [extracellular space] <=> Acetate [periplasm] | several | - | motB [WP_013524187_1] | -
AMP transport via diffusion (extracellular to periplasm) | AMP [extracellular space] <=> AMP [periplasm] | several | - | - | -
GlcNAc-anhMurNAc transport via diffusion (extracellular to periplasm) | N-Acetyl-D-glucosamine(anhydrous)N-Acetylmuramic acid [extracellular space] <=> N-Acetyl-D-glucosamine(anhydrous)N-Acetylmuramic acid [periplasm] | several | - | - | -
L-arabinose transport via diffusion (extracellular to periplasm) | L-Arabinose [extracellular space] <=> L-Arabinose [periplasm] | several | - | - | -
L-arginine transport via diffusion (extracellular to periplasm) | L-Arginine [extracellular space] <=> L-Arginine [periplasm] | several | - | - | -
L-aspartate transport via diffusion (extracellular to periplasm) | L-Aspartate [extracellular space] <=> L-Aspartate [periplasm] | several | - | - | -
Butyrate transport via diffusion (extracellular to periplasm) | Butyrate (n-C4:0) [extracellular space] <=> Butyrate (n-C4:0) [periplasm] | several | - | motB [WP_013524187_1] | -
Calcium (Ca+2) transport via diffusion (extracellular to periplasm) | Calcium [extracellular space] <=> Calcium [periplasm] | several | 3.6.3.8 | motB [WP_013524187_1] | -
Cadmium (Cd+2) transport via diffusion (extracellular to periplasm) | Cadmium [extracellular space] <=> Cadmium [periplasm] | several | - | motB [WP_013524187_1] | -
L-Cysteinylglycine transport via diffusion (extracellular to periplasm) | Cys-Gly [extracellular space] <=> Cys-Gly [periplasm] | several | - | - | -
Chloride (Cl-1) transport via diffusion (extracellular to periplasm) | Chloride [extracellular space] <=> Chloride [periplasm] | several | - | motB [WP_013524187_1] | -
CMP transport via diffusion (extracellular to periplasm) | CMP [extracellular space] <=> CMP [periplasm] | several | - | - | -
CO2 transport via diffusion (extracellular to periplasm) | CO2 [extracellular space] <=> CO2 [periplasm] | several | - | motB [WP_013524187_1] | -
Cobalt (Co+2) transport via diffusion (extracellular to periplasm) | Co2+ [extracellular space] <=> Co2+ [periplasm] | several | - | motB [WP_013524187_1] | -
Copper (Cu+2) transport via diffusion (extracellular to periplasm) | Cu2+ [extracellular space] <=> Cu2+ [periplasm] | several | - | motB [WP_013524187_1] | -
Copper (Cu+1) transport via diffusion (extracellular to periplasm) | Cu+ [extracellular space] <=> Cu+ [periplasm] | several | - | motB [WP_013524187_1] | -
D-Alanine transport via diffusion (extracellular to periplasm) | D-Alanine [extracellular space] <=> D-Alanine [periplasm] | several | - | - | -
DAMP transport via diffusion (extracellular to periplasm) | DAMP [extracellular space] <=> DAMP [periplasm] | several | - | - | -
D-arabinose transport via diffusion (extracellular to periplasm) | D Arabinose [extracellular space] <=> D Arabinose [periplasm] | several | - | GT3570_RS09020 [WP_011231388_1] | -
Decanoate transport via diffusion (extracellular to periplasm) | Decanoate (n-C10:0) [extracellular space] <=> Decanoate (n-C10:0) [periplasm] | several | - | - | -
DCMP transport via diffusion (extracellular to periplasm) | DCMP [extracellular space] <=> DCMP [periplasm] | several | - | - | -
DGMP transport via diffusion (extracellular to periplasm) | DGMP [extracellular space] <=> DGMP [periplasm] | several | - | - | -
DTMP transport via diffusion (extracellular to periplasm) | DTMP [extracellular space] <=> DTMP [periplasm] | several | - | - | -
Ethanol transport via diffusion (extracellular to periplasm) | Ethanol [extracellular space] <=> Ethanol [periplasm] | several | - | motB [WP_013524187_1] | -
Iron (II) transport via diffusion (extracellular to periplasm) | Fe2+ [extracellular space] <=> Fe2+ [periplasm] | several | - | motB [WP_013524187_1] | -
Iron (III) transport via diffusion (extracellular to periplasm) | Fe3+ [extracellular space] <=> Fe3+ [periplasm] | several | - | motB [WP_013524187_1] | -
Formate transport via diffusion (extracellular to periplasm) | Formate [extracellular space] <=> Formate [periplasm] | several | - | motB [WP_013524187_1] | -
Fumarate transport via diffusion (extracellular to periplasm) | Fumarate [extracellular space] <=> Fumarate [periplasm] | several | - | - | -
Glycero-3-phosphoethanolamine transport via diffusion (extracellular to periplasm) | Sn-Glycero-3-phosphoethanolamine [extracellular space] <=> Sn-Glycero-3-phosphoethanolamine [periplasm] | several | - | - | -
D-glucuronat transport via diffusion (extracellular to periplasm) | D-Glucuronate [extracellular space] <=> D-Glucuronate [periplasm] | several | - | motB [WP_013524187_1] | -
Glycerol-3-phosphate transport via diffusion (extracellular to periplasm) | Glycerol 3-phosphate [extracellular space] <=> Glycerol 3-phosphate [periplasm] | several | - | - | -
Glycerol transport via diffusion (extracellular to periplasm) | Glycerol [extracellular space] <=> Glycerol [periplasm] | several | - | motB [WP_013524187_1] | -
GMP transport via diffusion (extracellular to periplasm) | GMP [extracellular space] <=> GMP [periplasm] | several | - | - | -
Guanosine transport via diffusion (extracellular to periplasm) | Guanosine [extracellular space] <=> Guanosine [periplasm] | several | - | - | -
H2O transport via diffusion (extracellular to periplasm) | H2O [extracellular space] <=> H2O [periplasm] | several | - | motB [WP_013524187_1] (can also be spontaneous) | -
H2s transport via diffusion (extracellular to periplasm) | Hydrogen sulfide [extracellular space] <=> Hydrogen sulfide [periplasm] | several | - | - | -
Hydrogen transport via diffusion (extracellular to periplasm) | H2 [extracellular space] <=> H2 [periplasm] | several | - | motB [WP_013524187_1] | -
Mercury (Hg+2) transport via diffusion (extracellular to periplasm) | Hg2+ [extracellular space] <=> Hg2+ [periplasm] | several | - | - | -
Proton transport via diffusion (extracellular to periplasm) | H+ [extracellular space] <=> H+ [periplasm] | several | - | motB [WP_013524187_1] | -
Hypoxanthine transport via diffusion (extracellular to periplasm) | Hypoxanthine [extracellular space] <=> Hypoxanthine [periplasm] | several | - | motB [WP_013524187_1] | -
L-isoleucine transport via diffusion (extracellular to periplasm) | L-Isoleucine [extracellular space] <=> L-Isoleucine [periplasm] | several | - | motB [WP_013524187_1] | -
IMP transport via diffusion (extracellular to periplasm) | IMP [extracellular space] <=> IMP [periplasm] | several | - | - | -
Potassium transport via diffusion (extracellular to periplasm) | Potassium [extracellular space] <=> Potassium [periplasm] | several | - | motB [WP_013524187_1] | -
L-alanyl-L-glutamate transport via diffusion (extracellular to periplasm) | L-alanine-L-glutamate [extracellular space] <=> L-alanine-L-glutamate [periplasm] | several | - | - | -
L-leucine transport via diffusion (extracellular to periplasm) | L-Leucine [extracellular space] <=> L-Leucine [periplasm] | several | - | motB [WP_013524187_1] | -
L-lysine transport via diffusion (extracellular to periplasm) | L-Lysine [extracellular space] <=> L-Lysine [periplasm] | several | - | motB [WP_013524187_1] | -
D-Malate transport via diffusion (extracellular to periplasm) | D-Malate [extracellular space] <=> D-Malate [periplasm] | several | - | - | -
Methanol transport via diffusion (extracellular to periplasm) | Methanol [extracellular space] <=> Methanol [periplasm] | several | - | motB [WP_013524187_1] | -
Magnesium (Mg+2) transport via diffusion (extracellular to periplasm) | Magnesium [extracellular space] <=> Magnesium [periplasm] | several | - | motB [WP_013524187_1] | -
Manganese (Mn+2) transport via diffusion (extracellular to periplasm) | Mn2+ [extracellular space] <=> Mn2+ [periplasm] | several | - | motB [WP_013524187_1] | -
Nitrious oxide transport via diffusion (extracellular to periplasm) | Nitrous oxide [extracellular space] <=> Nitrous oxide [periplasm] | several | - | - | -
Sodium transport via diffusion (extracellular to periplasm) | Sodium [extracellular space] <=> Sodium [periplasm] | several | - | motB [WP_013524187_1] | -
Ammonia transport via diffusion (extracellular to periplasm) | Ammonium [extracellular space] <=> Ammonium [periplasm] | several | - | motB [WP_013524187_1] (can also be spontaneous) | -
Nickel transport via diffusion (extracellular to periplasm) | Nickel [extracellular space] <=> Nickel [periplasm] | several | - | motB [WP_013524187_1] | -
Nitrite transport via diffusion (extracellular to periplasm) | Nitrite [extracellular space] <=> Nitrite [periplasm] | several | - | motB [WP_013524187_1] | -
Nitrate transport via diffusion (extracellular to periplasm) | Nitrate [extracellular space] <=> Nitrate [periplasm] | several | - | motB [WP_013524187_1] | -
Octanoate transport via diffusion (extracellular to periplasm) | Octanoate (n-C8:0) [extracellular space] <=> Octanoate (n-C8:0) [periplasm] | several | - | - | -
Orotate transport via diffusion (extracellular to periplasm) | Orotate [extracellular space] <=> Orotate [periplasm] | several | - | - | -
Phosphate transport via diffusion (extracellular to periplasm) | Phosphate [extracellular space] <=> Phosphate [periplasm] | several | - | motB [WP_013524187_1] | -
Propionate transport via diffusion | Propionate (n-C3:0) [extracellular space] <=> Propionate (n-C3:0) [periplasm] | several | - | motB [WP_013524187_1] | -
L-Prolinylglycine transport via diffusion (extracellular to periplasm) | L-Prolinylglycine [extracellular space] <=> L-Prolinylglycine [periplasm] | several | - | - | -
Putrescine transport via diffusion (extracellular to periplasm) | Putrescine [extracellular space] <=> Putrescine [periplasm] | several | - | - | -
Pyruvate transport via diffusion (extracellular to periplasm) | Pyruvate [extracellular space] <=> Pyruvate [periplasm] | several | - | motB [WP_013524187_1] | -
Ribose transport via diffusion (extracellular to periplasm) | D-Ribose [extracellular space] <=> D-Ribose [periplasm] | several | - | - | -
Salicin transport transport via diffusion extracellular to periplasm | Salicin [extracellular space] <=> Salicin [periplasm] | several | - | GT3570_RS09020 [WP_011231388_1] | -
Shikimate transport via diffusion (extracellular to periplasm) | Shikimate [extracellular space] <=> Shikimate [periplasm] | several | - | - | -
Sulfite transport via diffusion (extracellular to periplasm) | Sulfite [extracellular space] <=> Sulfite [periplasm] | several | - | motB [WP_013524187_1] | -
Sulfate transport via diffusion (extracellular to periplasm) | Sulfate [extracellular space] <=> Sulfate [periplasm] | several | - | motB [WP_013524187_1] | -
Spermidine transport via diffusion (extracellular to periplasm) | Spermidine [extracellular space] <=> Spermidine [periplasm] | several | - | - | -
Succinate transport via diffusion (extracellular to periplasm) | Succinate [extracellular space] <=> Succinate [periplasm] | several | - | - | -
Taurine transport via diffusion (extracellular to periplasm) | Taurine [extracellular space] <=> Taurine [periplasm] | several | - | motB [WP_013524187_1] | -
Thiosulfate transport via diffusion (extracellular to periplasm) | Thiosulfate [extracellular space] <=> Thiosulfate [periplasm] | several | - | motB [WP_013524187_1] | -
UMP transport via diffusion (extracellular to periplasm) | UMP [extracellular space] <=> UMP [periplasm] | several | - | - | -
L-valine transport via diffusion (extracellular to periplasm) | L-Valine [extracellular space] <=> L-Valine [periplasm] | several | - | motB [WP_013524187_1] | -
XMP transport via diffusion (extracellular to periplasm) | Xanthosine 5'-phosphate [extracellular space] <=> Xanthosine 5'-phosphate [periplasm] | several | - | - | -
Xanthosine transport via diffusion (extracellular to periplasm) | Xanthosine [extracellular space] <=> Xanthosine [periplasm] | several | - | - | -
D-xylose transport via diffusion (extracellular to periplasm) | D-Xylose [extracellular space] <=> D-Xylose [periplasm] | several | - | - | -
Zinc (Zn+2) transport via diffusion (extracellular to periplasm) | Zinc [extracellular space] <=> Zinc [periplasm] | several | - | motB [WP_013524187_1] | -

Genes: motB, GT3570_RS09020

Subsystem: Transport, Outer Membrane Porin